EMBL GEMs Leucobacter salsicius M1 8: Cysteine Metabolism
Organism: Leucobacter salsicius M1 8
7 reactions and 8 genes.
The model file names no subsystems; reactions are grouped by the subsystem or pathway that their identifiers have in BiGG, VMH, KEGG or MetaCyc, so a group may be only a fragment of its pathway.

1. Alanyl aminopeptidase (cys-gly), EC 3.4.13.18
   Cys-Gly + H2O -> L-Cysteine + Glycine  (cytosol)
   Genes: WP_017793304.1 or WP_017793853.1

2. Sulfate adenyltransferase, EC 2.7.7.4
   ATP + GTP + H2O + Sulfate -> Adenosine 5'-phosphosulfate + GDP + Phosphate + Diphosphate  (cytosol)
   Genes: WP_017793363.1

3. Adenylyl-sulfate kinase, EC 2.7.1.25
   Adenosine 5'-phosphosulfate + ATP -> ADP + H+ + 3'-Phosphoadenylyl sulfate  (cytosol)
   Genes: WP_017792541.1

4. Phosphoadenylyl-sulfate reductase (thioredoxin), EC 1.8.4.8
   3'-Phosphoadenylyl sulfate + Reduced thioredoxin -> 2 H+ + Adenosine 3',5'-bisphosphate + Sulfite + Oxidized thioredoxin  (cytosol)
   Genes: WP_017792462.1 or WP_026139705.1

5. 3',5'-bisphosphate nucleotidase, EC 3.1.3.7
   H2O + Adenosine 3',5'-bisphosphate -> AMP + Phosphate  (cytosol)

6. Serine O-acetyltransferase, EC 2.3.1.30
   Acetyl-CoA + L-Serine <-> O-Acetyl-L-serine + Coenzyme A  (cytosol)
   Genes: WP_017791789.1

7. Cysteine synthase, EC 2.5.1.65
   O-Acetyl-L-serine + Hydrogen sulfide -> Acetate + L-Cysteine + H+  (cytosol)
   Genes: WP_017791788.1